Metabolic network seed_Seed190650_1 of Caulobacter vibrioides (strain ATCC 19089 / CIP 103742 / CB 15) (Caulobacter crescentus): one group of reactions.

- Dihydrolipoamide:NAD+ oxidoreductase (rxn01241): (R)-lipoamide + NADH + H(+) <=> (R)-dihydrolipoamide + NAD(+) [cytoplasm]. Genes: peg.1719 or peg.341
- glutathione:NADP+ oxidoreductase (rxn00086): NADP(+) + 2 glutathione <=> NADPH + H(+) + glutathione disulfide [cytoplasm]. Genes: peg.2285
- hydrogen-sulfide:NADP+ oxidoreductase (rxn00623): 3 NADPH + 4 H(+) + sulfite => hydrogen sulfide + 3 NADP(+) + 3 H2O [cytoplasm]. Genes: peg.1115
- protein-dithiol:NADP+ oxidoreductase (rxn06526): NADP(+) + Protein dithiol <=> NADPH + Protein disulfide [cytoplasm]. Genes: peg.216
- dihydrolipoylprotein:NAD+ oxidoreductase (rxn06493): NADH + Lipoylprotein <=> NAD(+) + Dihydrolipolprotein [cytoplasm]. Genes: peg.3326 and peg.3327 and peg.3328
- adenosine 3',5'-bisphosphate,sulfite:oxidized-thioredoxin oxidoreductase (3'-phosphoadenosine-5'-phosphosulfate -forming) (rxn05239): 3'-phosphoadenylyl sulfate + Thioredoxin => adenosine 3',5'-bisphosphate + sulfite + trdox [cytoplasm]. Genes: peg.1117
- NADPH:oxidized-thioredoxin oxidoreductase (rxn05289): NADP(+) + Thioredoxin <=> NADPH + trdox [cytoplasm]. Genes: peg.2847
- AMP,sulfite:thioredoxin-disulfide oxidoreductase(adenosine-5'-phosphosulfate-forming) (rxn05256): adenosine 5'-phosphosulfate + Thioredoxin => AMP + sulfite + trdox [cytoplasm]. Genes: peg.1117
- L-methionine:oxidized-thioredoxin S-oxidoreductase (rxn06077): L-methionine S-oxide + Thioredoxin <=> trdox + L-methionine + H2O [cytoplasm]. Genes: peg.990

Group: Oxidoreductases: acting on a sulfur group of donors (EC 1.8)
